One subsystem of EMBL GEMs Prauserella marina DSM 45268, a genome-scale metabolic model of Prauserella marina DSM 45268: 19 reactions and 26 genes.
The model file names no subsystems; reactions are grouped by the subsystem or pathway that their identifiers have in BiGG, VMH, KEGG or MetaCyc, so a group may be only a fragment of its pathway.

1. 3-hydroxyisobutyryl-CoA hydrolase, EC 3.1.2.4
   H2O + (S)-3-Hydroxyisobutyryl-CoA → CoA + H+ + 3-Hydroxy-2-methylpropanoate  (cytosol)
   Genes: WP_091797530.1

2. 3-hydroxyisobutyrate dehydrogenase, EC 1.1.1.35
   NAD+ + 3-Hydroxy-2-methylpropanoate → H+ + NADH + (S)-Methylmalonate semialdehyde  (cytosol)
   Genes: WP_091808949.1

3. Acetolactate synthase, EC 2.2.1.6
   H+ + 2 Pyruvate → (S)-2-Acetolactate + CO2  (cytosol)
   Genes: (WP_091799694.1 and WP_091799697.1) or (WP_091799697.1 and WP_091806685.1) or (WP_091799697.1 and WP_091807917.1)

4. Acyl CoA dehydrogenase  isobutyryl CoA, EC 1.3.99.2
   O2 + 2 Isobutyryl-CoA → 2 H2O + 2 2-Methylprop-2-enoyl-CoA  (cytosol)
   Genes: WP_091800902.1 or WP_091809407.1

5. Dihydroxy-acid dehydratase (2,3-dihydroxy-3-methylbutanoate), EC 4.2.1.9
   (R)-2,3-Dihydroxy-3-methylbutanoate → 3-Methyl-2-oxobutanoate + H2O  (cytosol)
   Genes: WP_091799573.1 or WP_091799692.1 or WP_091804888.1 or WP_091807747.1 or WP_091808399.1 or WP_091809270.1

6. 2-isopropylmalate synthase, EC 2.3.3.13
   3-Methyl-2-oxobutanoate + Acetyl-CoA + H2O → 3-Carboxy-3-hydroxy-4-methylpentanoate + CoA + H+  (cytosol)
   Genes: WP_091802746.1

7. 2-isopropylmalate hydratase, EC 4.2.1.33
   2-Isopropylmaleate + H2O ⇌ 3-Carboxy-3-hydroxy-4-methylpentanoate  (cytosol)
   Genes: WP_091799743.1 and WP_091799747.1

8. Valine dehydrogenase, EC 1.4.1.23, 1.4.1.9
   H2O + NAD+ + L-Valine ⇌ 3-Methyl-2-oxobutanoate + H+ + NADH + Ammonium  (cytosol)
   Genes: WP_091807319.1

9. Valine transaminase, EC 2.6.1.6
   2-Oxoglutarate + L-Valine ⇌ 3-Methyl-2-oxobutanoate + L-Glutamate  (cytosol)
   Genes: WP_091800297.1 or WP_091806390.1

10. Isoleucine transaminase, EC 2.6.1.42
   2-Oxoglutarate + L-Isoleucine ⇌ (S)-3-Methyl-2-oxopentanoate + L-Glutamate  (cytosol)
   Genes: WP_091800297.1 or WP_091806390.1

11. Leucine transaminase, EC 2.6.1.67
   2-Oxoglutarate + L-Leucine ⇌ 4-Methyl-2-oxopentanoate + L-Glutamate  (cytosol)
   Genes: WP_091800297.1 or WP_091806390.1

12. L leucine dehydrogenase, EC 1.4.1.9
   H2O + L-Leucine + NAD+ ⇌ 4-Methyl-2-oxopentanoate + H+ + NADH + Ammonium  (cytosol)
   Genes: WP_091807319.1

13. 3-isopropylmalate dehydrogenase, EC 1.1.1.85
   3-Carboxy-2-hydroxy-4-methylpentanoate + NAD+ → 3-Carboxy-4-methyl-2-oxopentanoate + H+ + NADH  (cytosol)
   Genes: WP_091800779.1

14. 2-Oxo-4-methyl-3-carboxypentanoate decarboxylation, EC 1.1.1.85
   3-Carboxy-4-methyl-2-oxopentanoate + H+ → 4-Methyl-2-oxopentanoate + CO2  (cytosol)
   Genes: none (spontaneous)

15. 3-isopropylmalate dehydratase, EC 4.2.1.33
   3-Carboxy-2-hydroxy-4-methylpentanoate ⇌ 2-Isopropylmaleate + H2O  (cytosol)
   Genes: WP_091799743.1 and WP_091799747.1

16. L-threonine deaminase, EC 4.3.1.19
   L-Threonine → 2-Oxobutanoate + Ammonium  (cytosol)
   Genes: WP_091800617.1 or WP_091805310.1 or WP_091807946.1 or WP_091809174.1

17. 2-aceto-2-hydroxybutanoate synthase, EC 2.2.1.6
   2-Oxobutanoate + H+ + Pyruvate → (S)-2-Aceto-2-hydroxybutanoate + CO2  (cytosol)

18. Ketol-acid reductoisomerase (2-Acetolactate), EC 1.1.1.86
   (S)-2-Aceto-2-hydroxybutanoate + H+ + NADPH ⇌ (R)-2,3-Dihydroxy-3-methylpentanoate + NADP+  (cytosol)
   Genes: WP_091799700.1

19. Dihydroxy-acid dehydratase (2,3-dihydroxy-3-methylpentanoate), EC 4.2.1.9
   (R)-2,3-Dihydroxy-3-methylpentanoate → (S)-3-Methyl-2-oxopentanoate + H2O  (cytosol)
   Genes: WP_091799692.1 or WP_091804888.1 or WP_091807747.1 or WP_091808399.1 or WP_091809270.1

Genes: WP_091797530.1, WP_091799694.1, WP_091799697.1, WP_091806685.1, WP_091807917.1, WP_091800902.1, WP_091809407.1, WP_091799573.1, WP_091799692.1, WP_091804888.1, WP_091807747.1, WP_091808399.1, WP_091809270.1, WP_091808949.1, WP_091800297.1, WP_091806390.1, WP_091800779.1, WP_091799743.1, WP_091799747.1, WP_091802746.1, WP_091799700.1, WP_091807319.1, WP_091800617.1, WP_091805310.1, WP_091807946.1, WP_091809174.1

Subsystem: Valine, leucine, and isoleucine metabolism